Vegetative structure development

Organism: Eragrostis curvula
Source: Plant Reactome R-ECU-9031670; GO: developmental vegetative growth (GO:0080186)

Inferred computationally, by protein orthology, from the curated rice pathway; names of forms and residue numbers follow that pathway's proteins.

Parent pathway: Growth and developmental processes
Sub-pathways:
- Root structure development

Participating genes (sub-pathways included) (44): EJB05_04567, EJB05_05576, EJB05_05651, EJB05_05667, EJB05_06986, EJB05_07063, EJB05_09218, EJB05_13242, EJB05_13499, EJB05_14950, EJB05_14961, EJB05_16949, EJB05_17035, EJB05_17919, EJB05_18101, EJB05_18103, EJB05_18118, EJB05_18381, EJB05_18597, EJB05_18669, EJB05_19642, EJB05_20392, EJB05_21222, EJB05_21247, EJB05_21251, EJB05_21333, EJB05_21366, EJB05_21811, EJB05_22633, EJB05_22641, EJB05_23213, EJB05_27160, EJB05_33863, EJB05_35357, EJB05_38906, EJB05_38907, EJB05_38909, EJB05_46102, EJB05_46191, EJB05_46652, EJB05_46667, EJB05_55286, EJB05_55643, EJB05_57233